MapMan bin: Coenzyme metabolism > molybdenum cofactor biosynthesis > precursor Z biosynthesis > accessory protein (CNX3)
Species: Vanilla planifolia
Database: MapMan bin assignment (PLAZA 5.0)
Identifier: 7.1.1.2
Parent bin: Coenzyme metabolism > molybdenum cofactor biosynthesis > precursor Z biosynthesis

Genes assigned to this bin (2):
- HPP92_002925
- HPP92_028636
